Organism: Pan troglodytes

Ligands in cell-cell communication lists:
- ICOSLG: listed by ConnectomeDB2025; inferred from the human pair; PMID 10617205

Receptor: ICOS